AGORA2 Lactobacillus coleohominis 101 4 CHN: Bile acid metabolism
Organism: Lactobacillus coleohominis 101 4 CHN
4 reactions and 1 gene.
Reactions are grouped by the subsystem they have in other AGORA2 strains.

1. Glycochenodeoxycholate hydrolysis by bile salt hydrolase (EC 3.5.1.24) (GCDCHOLBHSe)
   glycochenodeoxycholate + Water → chenodeoxycholate + Glycine + proton  (extracellular)
   Genes: 575594.3.1702.peg

2. Glycocholate hydrolysis by bile salt hydrolase (EC 3.5.1.24) (GCHOLBHSe)
   glycocholate + Water → Cholate + Glycine + proton  (extracellular)
   Genes: 575594.3.1702.peg

3. Taurochenodeoxycholate hydrolysis by bile salt hydrolase (EC 3.5.1.24, EC 3.5.1.74) (TCDCHOLBHSe)
   Water + taurochenodeoxycholate → chenodeoxycholate + proton + Taurine  (extracellular)
   Genes: 575594.3.1702.peg

4. Taurocholate hydrolysis by bile salt hydrolase (EC 3.5.1.24) (TCHOLBHSe)
   Water + taurocholate → Cholate + proton + Taurine  (extracellular)
   Genes: 575594.3.1702.peg